One subsystem of AGORA2 Merdibacter massiliensis Marseille P3254, a genome-scale metabolic model of Merdibacter massiliensis Marseille P3254, version 2.01: 11 reactions and 10 genes.
Reactions are grouped by the subsystem they have in other AGORA2 strains.

reaction | equation | compartment | EC | gene rule | PMID
NAD Kinase | ATP + NAD+ -> ADP + H+ + NADP+ | cytoplasm | 2.7.1.23 | BQ9859_RS07665 | -
NAD kinase (dTTP) | dTTP + NAD+ -> dTDP + H+ + NADP+ | cytoplasm | 2.7.1.23 | BQ9859_RS07665 | -
Purine-Nucleoside Phosphorylase | phosphate + N-Ribosylnicotinamide <-> H+ + Nicotinamide + alpha-D-Ribose 1-phosphate | cytoplasm | 2.4.2.-, 2.4.2.1 | BQ9859_RS02850 or BQ9859_RS06560 or BQ9859_RS06570 or BQ9859_RS09440 | -
nicotinamidase | H2O + Nicotinamide -> Nicotinate + Ammonium | cytoplasm | 3.5.1.19 | BQ9859_RS10505 | -
NAPRTase | H+ + Nicotinate + 5-Phospho-alpha-D-ribose 1-diphosphate -> Nicotinate D-ribonucleotide + Diphosphate | cytoplasm | 2.4.2.11 | BQ9859_RS10500 | -
Nicotinate-Nucleotide Adenylyltransferase | ATP + H+ + Nicotinate D-ribonucleotide -> Deamino-NAD+ + Diphosphate | cytoplasm | 2.7.7.1, 2.7.7.18 | BQ9859_RS10585 | -
NAD synthase (nh3) | ATP + Deamino-NAD+ + Ammonium -> AMP + H+ + NAD+ + Diphosphate | cytoplasm | 6.3.1.5, 6.3.5.1 | BQ9859_RS08125 | -
NAD Synthase (Glutamine-Hydrolysing) | ATP + Deamino-NAD+ + L-glutamine + H2O -> AMP + L-glutamate + H+ + NAD+ + Diphosphate | cytoplasm | 6.3.5.1 | BQ9859_RS08125 | -
Nicotinate-nucleotide dimethylbenzimidazole phosphoribosyltransferase | 5,6-Dimethylbenzimidazole + Nicotinate D-ribonucleotide -> N1-(5-Phospho-alpha-D-ribosyl)-5,6-dimethylbenzimidazole + H+ + Nicotinate | cytoplasm | 2.4.2.21 | - | -
nucleotide phosphatase | H+ + Nicotinate + alpha-D-Ribose 1-phosphate <-> Nicotinate D-ribonucleoside + phosphate | cytoplasm | 2.4.2.1 | BQ9859_RS06560 or BQ9859_RS02850 or BQ9859_RS06570 or BQ9859_RS09440 | -
Nicotinate D-Ribonucleotide Phosphohydrolase | H2O + Nicotinate D-ribonucleotide -> Nicotinate D-ribonucleoside + phosphate | cytoplasm | 3.1.3.-, 3.1.3.5 | BQ9859_RS00930 | -

Genes: BQ9859_RS07665, BQ9859_RS08125, BQ9859_RS10500, BQ9859_RS10505, BQ9859_RS10585, BQ9859_RS06560, BQ9859_RS02850, BQ9859_RS06570, BQ9859_RS09440, BQ9859_RS00930

Subsystem: NAD metabolism